Organism: Schrenkiella parvula
Source: MapMan bin assignment (PLAZA 5.0)

Genes assigned to this bin (1):
- Sp2g27740

MapMan bin: RNA biosynthesis > RNA polymerase I-dependent transcription > TFIf basal transcription factor heterodimer > small subunit
Identifier: 15.2.5.1
Parent bin: RNA biosynthesis > RNA polymerase I-dependent transcription > TFIf basal transcription factor heterodimer
